Pentose and glucuronate interconversion in Gemmata massiliana

Class: Carbohydrate metabolism. Proteins placed by automatic annotation (unreviewed entries).

Other members. Genes: SOIL9_34710 (A0A6P2CZG3)
